EMBL GEMs Terrimonas ferruginea DSM 30193: Glycerophospholipid metabolism
Organism: Terrimonas ferruginea DSM 30193
113 reactions and 14 genes.
The model file names no subsystems; reactions are grouped by the subsystem or pathway that their identifiers have in BiGG, VMH, KEGG or MetaCyc, so a group may be only a fragment of its pathway.

1. Acyl-(acyl carrier protein):phosphate acyltransferase (C12:0)
   Dodecanoyl-ACP (n-C12:0ACP) + H+ + Phosphate -> Acyl carrier protein + Dodecanoly-phosphate (n-C12:0)  (cytosol)
   Genes: WP_028786617.1

2. Acyl-phosphate:glycerol-3-phosphate acyltransferase (C12:0)
   Dodecanoly-phosphate (n-C12:0) + Glycerol 3-phosphate -> 1-dodecanoyl-sn-glycerol 3-phosphate + H+ + Phosphate  (cytosol)
   Genes: WP_028786380.1

3. 1-tetradecanoyl-sn-glycerol 3-phosphate O-acyltransferase (n-C12:0), EC 2.3.1.51
   1-dodecanoyl-sn-glycerol 3-phosphate + Dodecanoyl-ACP (n-C12:0ACP) -> Acyl carrier protein + 1,2-didodecanoyl-sn-glycerol 3-phosphate  (cytosol)
   Genes: WP_028786433.1 or WP_038007242.1

4. CDP-diacylglycerol synthetase (n-C12:0), EC 2.7.7.41
   CTP + H+ + 1,2-didodecanoyl-sn-glycerol 3-phosphate -> CDP-1,2-didodecanoylglycerol + Diphosphate  (cytosol)
   Genes: WP_028788957.1 or WP_081658777.1

5. Phosphatidylglycerol synthase (n-C12:0), EC 2.7.8.5
   CDP-1,2-didodecanoylglycerol + Glycerol 3-phosphate -> CMP + H+ + Phosphatidylglycerophosphate (didodecanoyl, n-C12:0)  (cytosol)
   Genes: WP_051268155.1

6. Phosphatidylserine syntase (n-C12:0), EC 2.7.8.8
   CDP-1,2-didodecanoylglycerol + L-Serine -> CMP + H+ + Phosphatidylserine (didodecanoyl, n-C12:0)  (cytosol)
   Genes: WP_028787664.1

7. Phosphatidylserine decarboxylase (n-C12:0), EC 4.1.1.65
   H+ + Phosphatidylserine (didodecanoyl, n-C12:0) -> CO2 + Phosphatidylethanolamine (didodecanoyl, n-C12:0)  (cytosol)
   Genes: WP_028788958.1

8. Acylphosphatase (C12:0)
   Dodecanoly-phosphate (n-C12:0) + H2O -> Dodecanoate (n-C12:0) + 2 H+ + Phosphate  (cytosol)
   Genes: WP_028786752.1

9. 2-acyl-glycerophospho-glycerol acyltransferase (n-C12:0)
   2-Acyl-sn-glycero-3-phosphoglycerol (n-C12:0) + ATP + Dodecanoate (n-C12:0) -> AMP + Phosphatidylglycerol (didodecanoyl, n-C12:0) + Diphosphate  (cytosol)

10. Acyl-(acyl carrier protein):phosphate acyltransferase (C14:0)
   H+ + Myristoyl-ACP (n-C14:0ACP) + Phosphate -> Acyl carrier protein + Tetradecanoyl-phosphate (n-C14:0)  (cytosol)
   Genes: WP_028786617.1

11. Acyl-phosphate:glycerol-3-phosphate acyltransferase (C14:0)
   Glycerol 3-phosphate + Tetradecanoyl-phosphate (n-C14:0) -> 1-tetradecanoyl-sn-glycerol 3-phosphate + H+ + Phosphate  (cytosol)
   Genes: WP_028786380.1

12. 1-tetradecanoyl-sn-glycerol 3-phosphate O-acyltransferase (n-C14:0), EC 2.3.1.51
   1-tetradecanoyl-sn-glycerol 3-phosphate + Myristoyl-ACP (n-C14:0ACP) -> Acyl carrier protein + 1,2-ditetradecanoyl-sn-glycerol 3-phosphate  (cytosol)
   Genes: WP_028786433.1

13. CDP-diacylglycerol synthetase (n-C14:0), EC 2.7.7.41
   CTP + H+ + 1,2-ditetradecanoyl-sn-glycerol 3-phosphate -> CDP-1,2-ditetradecanoylglycerol + Diphosphate  (cytosol)
   Genes: WP_028788957.1 or WP_081658777.1

14. Phosphatidylglycerol synthase (n-C14:0)
   CDP-1,2-ditetradecanoylglycerol + Glycerol 3-phosphate -> CMP + H+ + Phosphatidylglycerophosphate (ditetradecanoyl, n-C14:0)  (cytosol)
   Genes: WP_051268155.1

15. Acylphosphatase (C14:0)
   H2O + Tetradecanoyl-phosphate (n-C14:0) -> 2 H+ + Phosphate + Tetradecanoate (n-C14:0)  (cytosol)
   Genes: WP_028786752.1

16. 2-acyl-glycerophospho-ethanolamine acyltransferase (n-C14:0)
   2-Acyl-sn-glycero-3-phosphoethanolamine (n-C14:0) + ATP + Tetradecanoate (n-C14:0) -> AMP + Phosphatidylethanolamine (ditetradecanoyl, n-C14:0) + Diphosphate  (cytosol)

17. 2-acyl-glycerophospho-glycerol acyltransferase (n-C14:0)
   2-Acyl-sn-glycero-3-phosphoglycerol (n-C14:0) + ATP + Tetradecanoate (n-C14:0) -> AMP + Phosphatidylglycerol (ditetradecanoyl, n-C14:0) + Diphosphate  (cytosol)

18. Acyl-(acyl carrier protein):phosphate acyltransferase (C14:1)
   H+ + Phosphate + Cis-tetradec-7-enoyl-[acyl-carrier protein] (n-C14:1) -> Acyl carrier protein + Tetradecanoyl-phosphate (n-C14:1)  (cytosol)
   Genes: WP_028786617.1

19. Acyl-phosphate:glycerol-3-phosphate acyltransferase (C14:1)
   Glycerol 3-phosphate + Tetradecanoyl-phosphate (n-C14:1) -> 1-tetradec-7-enoyl-sn-glycerol 3-phosphate + H+ + Phosphate  (cytosol)
   Genes: WP_028786380.1

20. 1-tetradec-7-enoyl-sn-glycerol 3-phosphate O-acyltransferase (n-C14:1), EC 2.3.1.51
   1-tetradec-7-enoyl-sn-glycerol 3-phosphate + Cis-tetradec-7-enoyl-[acyl-carrier protein] (n-C14:1) -> Acyl carrier protein + 1,2-ditetradec-7-enoyl-sn-glycerol 3-phosphate  (cytosol)
   Genes: WP_028786433.1

21. CDP-diacylglycerol synthetase (n-C14:1), EC 2.7.7.41
   CTP + H+ + 1,2-ditetradec-7-enoyl-sn-glycerol 3-phosphate -> CDP-1,2-ditetradec-7-enoylglycerol + Diphosphate  (cytosol)
   Genes: WP_028788957.1

22. Phosphatidylglycerol synthase (n-C14:1)
   CDP-1,2-ditetradec-7-enoylglycerol + Glycerol 3-phosphate -> CMP + H+ + Phosphatidylglycerophosphate (ditetradec-7-enoyl, n-C14:1)  (cytosol)
   Genes: WP_051268155.1

23. Acylphosphatase (C14:1)
   H2O + Tetradecanoyl-phosphate (n-C14:1) -> 2 H+ + Phosphate + Tetradecenoate (n-C14:1)  (cytosol)
   Genes: WP_028786752.1

24. 2-acyl-glycerophospho-ethanolamine acyltransferase (n-C14:1)
   2-Acyl-sn-glycero-3-phosphoethanolamine (n-C14:1) + ATP + Tetradecenoate (n-C14:1) -> AMP + Phosphatidylethanolamine (ditetradec-7-enoyl, n-C14:1) + Diphosphate  (cytosol)

25. 2-acyl-glycerophospho-glycerol acyltransferase (n-C14:1)
   2-Acyl-sn-glycero-3-phosphoglycerol (n-C14:1) + ATP + Tetradecenoate (n-C14:1) -> AMP + Phosphatidylglycerol (ditetradec-7-enoyl, n-C14:1) + Diphosphate  (cytosol)

26. Acyl-(acyl carrier protein):phosphate acyltransferase (C16:0)
   H+ + Palmitoyl-ACP (n-C16:0ACP) + Phosphate -> Acyl carrier protein + Hexadecanoyl-phosphate (n-C16:0)  (cytosol)
   Genes: WP_028786617.1

27. Acyl-phosphate:glycerol-3-phosphate acyltransferase (C16:0)
   Glycerol 3-phosphate + Hexadecanoyl-phosphate (n-C16:0) -> 1-hexadecanoyl-sn-glycerol 3-phosphate + H+ + Phosphate  (cytosol)
   Genes: WP_028786380.1

28. 1-hexadecanoyl-sn-glycerol 3-phosphate O-acyltransferase (n-C16:0), EC 2.3.1.51
   1-hexadecanoyl-sn-glycerol 3-phosphate + Palmitoyl-ACP (n-C16:0ACP) -> Acyl carrier protein + 1,2-dihexadecanoyl-sn-glycerol 3-phosphate  (cytosol)
   Genes: WP_028786433.1 or WP_028786999.1 or WP_038007242.1

29. CDP-diacylglycerol synthetase (n-C16:0), EC 2.7.7.41
   CTP + H+ + 1,2-dihexadecanoyl-sn-glycerol 3-phosphate -> CDP-1,2-dihexadecanoylglycerol + Diphosphate  (cytosol)
   Genes: WP_028788957.1 or WP_081658777.1

30. Phosphatidylglycerol synthase (n-C16:0), EC 2.7.8.5
   CDP-1,2-dihexadecanoylglycerol + Glycerol 3-phosphate -> CMP + H+ + Phosphatidylglycerophosphate (dihexadecanoyl, n-C16:0)  (cytosol)
   Genes: WP_051268155.1

31. Phosphatidylserine syntase (n-C16:0), EC 2.7.8.8
   CDP-1,2-dihexadecanoylglycerol + L-Serine -> CMP + H+ + Phosphatidylserine (dihexadecanoyl, n-C16:0)  (cytosol)
   Genes: WP_028787664.1

32. Phosphatidylserine decarboxylase (n-C16:0), EC 4.1.1.65
   H+ + Phosphatidylserine (dihexadecanoyl, n-C16:0) -> CO2 + Phosphatidylethanolamine (dihexadecanoyl, n-C16:0)  (cytosol)
   Genes: WP_028788958.1

33. Acylphosphatase (C16:0)
   H2O + Hexadecanoyl-phosphate (n-C16:0) -> 2 H+ + Hexadecanoate (n-C16:0) + Phosphate  (cytosol)
   Genes: WP_028786752.1

34. 2-acyl-glycerophospho-glycerol acyltransferase (n-C16:0)
   2-Acyl-sn-glycero-3-phosphoglycerol (n-C16:0) + ATP + Hexadecanoate (n-C16:0) -> AMP + Phosphatidylglycerol (dihexadecanoyl, n-C16:0) + Diphosphate  (cytosol)

35. Acyl-(acyl carrier protein):phosphate acyltransferase (C16:1)
   H+ + Cis-hexadec-9-enoyl-[acyl-carrier protein] (n-C16:1) + Phosphate -> Acyl carrier protein + Hexadecanoyl-phosphate (n-C16:1)  (cytosol)
   Genes: WP_028786617.1

36. Acyl-phosphate:glycerol-3-phosphate acyltransferase (C16:1)
   Glycerol 3-phosphate + Hexadecanoyl-phosphate (n-C16:1) -> 1-hexadec-9-enoyl-sn-glycerol 3-phosphate + H+ + Phosphate  (cytosol)
   Genes: WP_028786380.1

37. 1-hexadec-7-enoyl-sn-glycerol 3-phosphate O-acyltransferase (n-C16:1), EC 2.3.1.51
   1-hexadec-9-enoyl-sn-glycerol 3-phosphate + Cis-hexadec-9-enoyl-[acyl-carrier protein] (n-C16:1) -> Acyl carrier protein + 1,2-dihexadec-9-enoyl-sn-glycerol 3-phosphate  (cytosol)
   Genes: WP_028786433.1 or WP_038007242.1

38. CDP-diacylglycerol synthetase (n-C16:1), EC 2.7.7.41
   CTP + H+ + 1,2-dihexadec-9-enoyl-sn-glycerol 3-phosphate -> CDP-1,2-dihexadec-9-enoylglycerol + Diphosphate  (cytosol)
   Genes: WP_028788957.1 or WP_081658777.1

39. Phosphatidylglycerol synthase (n-C16:1), EC 2.7.8.5
   CDP-1,2-dihexadec-9-enoylglycerol + Glycerol 3-phosphate -> CMP + H+ + Phosphatidylglycerophosphate (dihexadec-9-enoyl, n-C16:1)  (cytosol)
   Genes: WP_051268155.1

40. Phosphatidylserine syntase (n-C16:1), EC 2.7.8.8
   CDP-1,2-dihexadec-9-enoylglycerol + L-Serine -> CMP + H+ + Phosphatidylserine (dihexadec-9-enoyl, n-C16:1)  (cytosol)
   Genes: WP_028787664.1

41. Phosphatidylserine decarboxylase (n-C16:1), EC 4.1.1.65
   H+ + Phosphatidylserine (dihexadec-9-enoyl, n-C16:1) -> CO2 + Phosphatidylethanolamine (dihexadec-9enoyl, n-C16:1)  (cytosol)
   Genes: WP_028788958.1

42. Acylphosphatase (C16:1)
   H2O + Hexadecanoyl-phosphate (n-C16:1) -> 2 H+ + Hexadecenoate (n-C16:1) + Phosphate  (cytosol)
   Genes: WP_028786752.1

43. 2-acyl-glycerophospho-glycerol acyltransferase (n-C16:1)
   2-Acyl-sn-glycero-3-phosphoglycerol (n-C16:1) + ATP + Hexadecenoate (n-C16:1) -> AMP + Phosphatidylglycerol (dihexadec-9-enoyl, n-C16:1) + Diphosphate  (cytosol)

44. Acyl-(acyl carrier protein):phosphate acyltransferase (C18:0)
   H+ + Octadecanoyl-ACP (n-C18:0ACP) + Phosphate -> Acyl carrier protein + Octadecanoyl-phosphate (n-C18:0)  (cytosol)
   Genes: WP_028786617.1

45. Acyl-phosphate:glycerol-3-phosphate acyltransferase (C18:0)
   Glycerol 3-phosphate + Octadecanoyl-phosphate (n-C18:0) -> 1-octadecanoyl-sn-glycerol 3-phosphate + H+ + Phosphate  (cytosol)
   Genes: WP_028786380.1

46. 1-octadecanoyl-sn-glycerol 3-phosphate O-acyltransferase (n-C18:0), EC 2.3.1.51
   1-octadecanoyl-sn-glycerol 3-phosphate + Octadecanoyl-ACP (n-C18:0ACP) -> Acyl carrier protein + 1,2-dioctadecanoyl-sn-glycerol 3-phosphate  (cytosol)
   Genes: WP_028786433.1 or WP_038007242.1

47. CDP-diacylglycerol synthetase (n-C18:0), EC 2.7.7.41
   CTP + H+ + 1,2-dioctadecanoyl-sn-glycerol 3-phosphate -> CDP-1,2-dioctadecanoylglycerol + Diphosphate  (cytosol)
   Genes: WP_028788957.1 or WP_081658777.1

48. Phosphatidylglycerol synthase (n-C18:0), EC 2.7.8.5
   CDP-1,2-dioctadecanoylglycerol + Glycerol 3-phosphate -> CMP + H+ + Phosphatidylglycerophosphate (dioctadecanoyl, n-C18:0)  (cytosol)
   Genes: WP_051268155.1

49. Phosphatidylserine syntase (n-C18:0), EC 2.7.8.8
   CDP-1,2-dioctadecanoylglycerol + L-Serine -> CMP + H+ + Phosphatidylserine (dioctadecanoyl, n-C18:0)  (cytosol)
   Genes: WP_028787664.1

50. Phosphatidylserine decarboxylase (n-C18:0), EC 4.1.1.65
   H+ + Phosphatidylserine (dioctadecanoyl, n-C18:0) -> CO2 + Phosphatidylethanolamine (dioctadecanoyl, n-C18:0)  (cytosol)
   Genes: WP_028788958.1

51. Acylphosphatase (C18:0)
   H2O + Octadecanoyl-phosphate (n-C18:0) -> 2 H+ + Octadecanoate (n-C18:0) + Phosphate  (cytosol)
   Genes: WP_028786752.1

52. 2-acyl-glycerophospho-glycerol acyltransferase (n-C18:0)
   2-Acyl-sn-glycero-3-phosphoglycerol (n-C18:0) + ATP + Octadecanoate (n-C18:0) -> AMP + Phosphatidylglycerol (dioctadecanoyl, n-C18:0) + Diphosphate  (cytosol)

53. Acyl-(acyl carrier protein):phosphate acyltransferase (C18:1)
   H+ + Cis-octadec-11-enoyl-[acyl-carrier protein] (n-C18:1) + Phosphate -> Acyl carrier protein + Octadecanoyl-phosphate (n-C18:1)  (cytosol)
   Genes: WP_028786617.1

54. Acyl-phosphate:glycerol-3-phosphate acyltransferase (C18:1)
   Glycerol 3-phosphate + Octadecanoyl-phosphate (n-C18:1) -> 1-octadec-11-enoyl-sn-glycerol 3-phosphate + H+ + Phosphate  (cytosol)
   Genes: WP_028786380.1

55. 1-octadec-7-enoyl-sn-glycerol 3-phosphate O-acyltransferase (n-C18:1), EC 2.3.1.51
   1-octadec-11-enoyl-sn-glycerol 3-phosphate + Cis-octadec-11-enoyl-[acyl-carrier protein] (n-C18:1) -> Acyl carrier protein + 1,2-dioctadec-11-enoyl-sn-glycerol 3-phosphate  (cytosol)
   Genes: WP_028786433.1 or WP_038007242.1

56. CDP-diacylglycerol synthetase (n-C18:1), EC 2.7.7.41
   CTP + H+ + 1,2-dioctadec-11-enoyl-sn-glycerol 3-phosphate -> CDP-1,2-dioctadec-11-enoylglycerol + Diphosphate  (cytosol)
   Genes: WP_028788957.1 or WP_081658777.1

57. Phosphatidylglycerol synthase (n-C18:1), EC 2.7.8.5
   CDP-1,2-dioctadec-11-enoylglycerol + Glycerol 3-phosphate -> CMP + H+ + Phosphatidylglycerophosphate (dioctadec-11-enoyl, n-C18:1)  (cytosol)
   Genes: WP_051268155.1

58. Phosphatidylserine syntase (n-C18:1), EC 2.7.8.8
   CDP-1,2-dioctadec-11-enoylglycerol + L-Serine -> CMP + H+ + Phosphatidylserine (dioctadec-11-enoyl, n-C18:1)  (cytosol)
   Genes: WP_028787664.1

59. Phosphatidylserine decarboxylase (n-C18:1), EC 4.1.1.65
   H+ + Phosphatidylserine (dioctadec-11-enoyl, n-C18:1) -> CO2 + Phosphatidylethanolamine (dioctadec-11-enoyl, n-C18:1)  (cytosol)
   Genes: WP_028788958.1

60. Acylphosphatase (C18:1)
   H2O + Octadecanoyl-phosphate (n-C18:1) -> 2 H+ + Octadecenoate (n-C18:1) + Phosphate  (cytosol)
   Genes: WP_028786752.1

61. 2-acyl-glycerophospho-glycerol acyltransferase (n-C18:1)
   2-Acyl-sn-glycero-3-phosphoglycerol (n-C18:1) + ATP + Octadecenoate (n-C18:1) -> AMP + Phosphatidylglycerol (dioctadec-11-enoyl, n-C18:1) + Diphosphate  (cytosol)

62. Diacylglycerol kinase (n-C16:1)
   1,2-Diacyl-sn-glycerol (dihexadec-9-enoyl, n-C16:1) + ATP -> ADP + H+ + 1,2-dihexadec-9-enoyl-sn-glycerol 3-phosphate  (cytosol)

63. Glycerophosphodiester phosphodiesterase (Glycerophosphoethanolamine), EC 3.1.4.46
   Sn-Glycero-3-phosphoethanolamine + H2O -> Ethanolamine + Glycerol 3-phosphate + H+  (cytosol)
   Genes: WP_028788124.1 or WP_051268557.1

64. Glycerol-3-phosphate acyltransferase (C12:0), EC 2.3.1.15
   Dodecanoyl-ACP (n-C12:0ACP) + Glycerol 3-phosphate -> 1-dodecanoyl-sn-glycerol 3-phosphate + Acyl carrier protein  (cytosol)
   Genes: WP_028786617.1

65. Glycerol-3-phosphate acyltransferase (C14:0), EC 2.3.1.15
   Glycerol 3-phosphate + Myristoyl-ACP (n-C14:0ACP) -> 1-tetradecanoyl-sn-glycerol 3-phosphate + Acyl carrier protein  (cytosol)
   Genes: WP_028786617.1

66. Glycerol-3-phosphate acyltransferase (C16:0), EC 2.3.1.15
   Glycerol 3-phosphate + Palmitoyl-ACP (n-C16:0ACP) -> 1-hexadecanoyl-sn-glycerol 3-phosphate + Acyl carrier protein  (cytosol)
   Genes: WP_028786380.1 or WP_028786617.1

67. Glycerol-3-phosphate acyltransferase (C16:1), EC 2.3.1.15
   Glycerol 3-phosphate + Cis-hexadec-9-enoyl-[acyl-carrier protein] (n-C16:1) -> 1-hexadec-9-enoyl-sn-glycerol 3-phosphate + Acyl carrier protein  (cytosol)
   Genes: WP_028786380.1 or WP_028786617.1

68. Glycerol-3-phosphate acyltransferase (C18:0), EC 2.3.1.15
   Glycerol 3-phosphate + Octadecanoyl-ACP (n-C18:0ACP) -> 1-octadecanoyl-sn-glycerol 3-phosphate + Acyl carrier protein  (cytosol)
   Genes: WP_028786380.1 or WP_028786617.1

69. Glycerol-3-phosphate acyltransferase (C18:1), EC 2.3.1.15
   Glycerol 3-phosphate + Cis-octadec-11-enoyl-[acyl-carrier protein] (n-C18:1) -> 1-octadec-11-enoyl-sn-glycerol 3-phosphate + Acyl carrier protein  (cytosol)
   Genes: WP_028786380.1 or WP_028786617.1

70. Glycerol-3-phosphate dehydrogenase (NAD), EC 1.1.1.94
   Glycerol 3-phosphate + NAD+ <-> Dihydroxyacetone phosphate + H+ + NADH  (cytosol)
   Genes: WP_051268315.1

71. Lysophospholipase L2 (2-acylglycerophosphotidate, n-C14:0), EC 3.1.1.5
   2-tetradecanoyl-sn-glycerol 3-phosphate + H2O -> Glycerol 3-phosphate + 2 H+ + Tetradecanoate (n-C14:0)  (cytosol)

72. Lysophospholipase L2 (2-acylglycerophosphoglycerol, n-C16:1)
   2-Acyl-sn-glycero-3-phosphoglycerol (n-C16:1) + H2O -> Glycerophosphoglycerol + H+ + Hexadecenoate (n-C16:1)  (cytosol)

73. Glycerophosphodiester phosphodiesterase (Glycerophosphoglycerol), EC 3.1.4.46
   Glycerophosphoglycerol + H2O -> Glycerol + Glycerol 3-phosphate + H+  (cytosol)
   Genes: WP_028788124.1 or WP_051268557.1

74. Phosphatidate phosphatase (periplasmic, n-C16:1)
   H2O + 1,2-dihexadec-9-enoyl-sn-glycerol 3-phosphate -> 1,2-Diacyl-sn-glycerol (dihexadec-9-enoyl, n-C16:1) + Phosphate  (periplasm)

75. Phosphatidylglycerol phosphate phosphatase (periplasm, n-C14:0), EC 3.1.3.27
   H2O + Phosphatidylglycerophosphate (didodecanoyl, n-C12:0) -> Phosphatidylglycerol (didodecanoyl, n-C12:0) + Phosphate  (periplasm)

76. Phospholipase A1 (phosphatidylglycerol, n-C12:0) (periplasm)
   H2O + Phosphatidylglycerol (didodecanoyl, n-C12:0) -> 2-Acyl-sn-glycero-3-phosphoglycerol (n-C12:0) + Dodecanoate (n-C12:0) + H+  (periplasm)

77. Phospholipase A2 (phosphatidylglycerol, n-C12:0) (periplasm)
   H2O + Phosphatidylglycerol (didodecanoyl, n-C12:0) -> 1-Acyl-sn-glycero-3-phosphoglycerol (n-C12:0) + Dodecanoate (n-C12:0) + H+  (periplasm)

78. Lysophospholipase L1 (2-acylglycerophosphoglycerol, n-C12:0) (periplasm)
   1-Acyl-sn-glycero-3-phosphoglycerol (n-C12:0) + H2O -> Dodecanoate (n-C12:0) + Glycerophosphoglycerol + H+  (periplasm)

79. Phosphatidylglycerol phosphate phosphatase (periplasm, n-C14:0)
   H2O + Phosphatidylglycerophosphate (ditetradecanoyl, n-C14:0) -> Phosphatidylglycerol (ditetradecanoyl, n-C14:0) + Phosphate  (periplasm)

80. Phospholipase A1 (phosphatidylglycerol, n-C14:0) (periplasm)
   H2O + Phosphatidylglycerol (ditetradecanoyl, n-C14:0) -> 2-Acyl-sn-glycero-3-phosphoglycerol (n-C14:0) + H+ + Tetradecanoate (n-C14:0)  (periplasm)

81. Phospholipase A2 (phosphatidylglycerol, n-C14:0) (periplasm)
   H2O + Phosphatidylglycerol (ditetradecanoyl, n-C14:0) -> 1-Acyl-sn-glycero-3-phosphoglycerol (n-C14:0) + H+ + Tetradecanoate (n-C14:0)  (periplasm)

82. Lysophospholipase L1 (2-acylglycerophosphoglycerol, n-C14:0) (periplasm)
   1-Acyl-sn-glycero-3-phosphoglycerol (n-C14:0) + H2O -> Glycerophosphoglycerol + H+ + Tetradecanoate (n-C14:0)  (periplasm)

83. Phosphatidylglycerol phosphate phosphatase (periplasm, n-C14:1)
   H2O + Phosphatidylglycerophosphate (ditetradec-7-enoyl, n-C14:1) -> Phosphatidylglycerol (ditetradec-7-enoyl, n-C14:1) + Phosphate  (periplasm)

84. Phospholipase A1 (phosphatidylglycerol, n-C14:1) (periplasm)
   H2O + Phosphatidylglycerol (ditetradec-7-enoyl, n-C14:1) -> 2-Acyl-sn-glycero-3-phosphoglycerol (n-C14:1) + H+ + Tetradecenoate (n-C14:1)  (periplasm)

85. Phospholipase A2 (phosphatidylglycerol, n-C14:1) (periplasm)
   H2O + Phosphatidylglycerol (ditetradec-7-enoyl, n-C14:1) -> 1-Acyl-sn-glycero-3-phosphoglycerol (n-C14:1) + H+ + Tetradecenoate (n-C14:1)  (periplasm)

86. Lysophospholipase L1 (2-acylglycerophosphoglycerol, n-C14:1) (periplasm)
   1-Acyl-sn-glycero-3-phosphoglycerol (n-C14:1) + H2O -> Glycerophosphoglycerol + H+ + Tetradecenoate (n-C14:1)  (periplasm)

87. Phosphatidylglycerol phosphate phosphatase (periplasm, n-C16:0), EC 3.1.3.27
   H2O + Phosphatidylglycerophosphate (dihexadecanoyl, n-C16:0) -> Phosphatidylglycerol (dihexadecanoyl, n-C16:0) + Phosphate  (periplasm)

88. Phospholipase A1 (phosphatidylglycerol, n-C16:0) (periplasm)
   H2O + Phosphatidylglycerol (dihexadecanoyl, n-C16:0) -> 2-Acyl-sn-glycero-3-phosphoglycerol (n-C16:0) + H+ + Hexadecanoate (n-C16:0)  (periplasm)

89. Phospholipase A2 (phosphatidylglycerol, n-C16:0) (periplasm)
   H2O + Phosphatidylglycerol (dihexadecanoyl, n-C16:0) -> 1-Acyl-sn-glycero-3-phosphoglycerol (n-C16:0) + H+ + Hexadecanoate (n-C16:0)  (periplasm)

90. Lysophospholipase L1 (2-acylglycerophosphoglycerol, n-C16:0) (periplasm)
   1-Acyl-sn-glycero-3-phosphoglycerol (n-C16:0) + H2O -> Glycerophosphoglycerol + H+ + Hexadecanoate (n-C16:0)  (periplasm)

91. Phosphatidylglycerol phosphate phosphatase (periplasm, n-C16:1), EC 3.1.3.27
   H2O + Phosphatidylglycerophosphate (dihexadec-9-enoyl, n-C16:1) -> Phosphatidylglycerol (dihexadec-9-enoyl, n-C16:1) + Phosphate  (periplasm)

92. Phospholipase A1 (phosphatidylglycerol, n-C16:1) (periplasm)
   H2O + Phosphatidylglycerol (dihexadec-9-enoyl, n-C16:1) -> 2-Acyl-sn-glycero-3-phosphoglycerol (n-C16:1) + H+ + Hexadecenoate (n-C16:1)  (periplasm)

93. Phosphatidylglycerol phosphate phosphatase (periplasm, n-C18:0), EC 3.1.3.27
   H2O + Phosphatidylglycerophosphate (dioctadecanoyl, n-C18:0) -> Phosphatidylglycerol (dioctadecanoyl, n-C18:0) + Phosphate  (periplasm)

94. Phospholipase A1 (phosphatidylglycerol, n-C18:0) (periplasm)
   H2O + Phosphatidylglycerol (dioctadecanoyl, n-C18:0) -> 2-Acyl-sn-glycero-3-phosphoglycerol (n-C18:0) + H+ + Octadecanoate (n-C18:0)  (periplasm)

95. Phospholipase A2 (phosphatidylglycerol, n-C18:0) (periplasm)
   H2O + Phosphatidylglycerol (dioctadecanoyl, n-C18:0) -> 1-Acyl-sn-glycero-3-phosphoglycerol (n-C18:0) + H+ + Octadecanoate (n-C18:0)  (periplasm)

96. Lysophospholipase L1 (2-acylglycerophosphoglycerol, n-C18:0) (periplasm)
   1-Acyl-sn-glycero-3-phosphoglycerol (n-C18:0) + H2O -> Glycerophosphoglycerol + H+ + Octadecanoate (n-C18:0)  (periplasm)

97. Phosphatidylglycerol phosphate phosphatase (periplasm, n-C18:1), EC 3.1.3.27
   H2O + Phosphatidylglycerophosphate (dioctadec-11-enoyl, n-C18:1) -> Phosphatidylglycerol (dioctadec-11-enoyl, n-C18:1) + Phosphate  (periplasm)

98. Phospholipase A1 (phosphatidylglycerol, n-C18:1) (periplasm)
   H2O + Phosphatidylglycerol (dioctadec-11-enoyl, n-C18:1) -> 2-Acyl-sn-glycero-3-phosphoglycerol (n-C18:1) + H+ + Octadecenoate (n-C18:1)  (periplasm)

99. Phospholipase A2 (phosphatidylglycerol, n-C18:1) (periplasm)
   H2O + Phosphatidylglycerol (dioctadec-11-enoyl, n-C18:1) -> 1-Acyl-sn-glycero-3-phosphoglycerol (n-C18:1) + H+ + Octadecenoate (n-C18:1)  (periplasm)

100. Lysophospholipase L1 (2-acylglycerophosphoglycerol, n-C18:1) (periplasm)
   1-Acyl-sn-glycero-3-phosphoglycerol (n-C18:1) + H2O -> Glycerophosphoglycerol + H+ + Octadecenoate (n-C18:1)  (periplasm)

101. Phospholipase A1 (phosphatidate, n-C14:0) (periplasm), EC 3.1.1.32
   H2O + 1,2-ditetradecanoyl-sn-glycerol 3-phosphate -> 2-tetradecanoyl-sn-glycerol 3-phosphate + Tetradecanoate (n-C14:0)  (periplasm)

102. Phospholipase A1 (phosphatidylethanolamine, n-C14:0) (periplasm)
   H2O + Phosphatidylethanolamine (ditetradecanoyl, n-C14:0) -> 2-Acyl-sn-glycero-3-phosphoethanolamine (n-C14:0) + H+ + Tetradecanoate (n-C14:0)  (periplasm)

103. Phospholipase A1 (phosphatidylethanolamine, n-C14:1) (periplasm)
   H2O + Phosphatidylethanolamine (ditetradec-7-enoyl, n-C14:1) -> 2-Acyl-sn-glycero-3-phosphoethanolamine (n-C14:1) + H+ + Tetradecenoate (n-C14:1)  (periplasm)

104. Phospholipase A2 (phosphatidate, n-C16:0) (periplasm), EC 3.1.1.4
   H2O + 1,2-dihexadecanoyl-sn-glycerol 3-phosphate -> 1-hexadecanoyl-sn-glycerol 3-phosphate + H+ + Hexadecanoate (n-C16:0)  (periplasm)

105. Lysophospholipase L1 (2-acylglycerophosphotidate, n-C16:0) (periplasm), EC 3.1.1.5
   1-hexadecanoyl-sn-glycerol 3-phosphate + H2O -> Glycerol 3-phosphate + H+ + Hexadecanoate (n-C16:0)  (periplasm)

106. Phospholipase A2 (phosphatidylethanolamine, n-C12:0) (periplasm)
   H2O + Phosphatidylethanolamine (didodecanoyl, n-C12:0) -> 1-Acyl-sn-glycero-3-phosphoethanolamine (n-C12:0) + Dodecanoate (n-C12:0) + H+  (periplasm)

107. Lysophospholipase L1 (2-acylglycerophosphoethanolamine, n-C12:0) (periplasm)
   1-Acyl-sn-glycero-3-phosphoethanolamine (n-C12:0) + H2O -> Dodecanoate (n-C12:0) + Sn-Glycero-3-phosphoethanolamine + H+  (periplasm)

108. Phospholipase A2 (phosphatidylethanolamine, n-C16:0) (periplasm)
   H2O + Phosphatidylethanolamine (dihexadecanoyl, n-C16:0) -> 1-Acyl-sn-glycero-3-phosphoethanolamine (n-C16:0) + H+ + Hexadecanoate (n-C16:0)  (periplasm)

109. Lysophospholipase L1 (2-acylglycerophosphoethanolamine, n-C16:0) (periplasm)
   1-Acyl-sn-glycero-3-phosphoethanolamine (n-C16:0) + H2O -> Sn-Glycero-3-phosphoethanolamine + H+ + Hexadecanoate (n-C16:0)  (periplasm)

110. Phospholipase A2 (phosphatidylethanolamine, n-C18:0) (periplasm)
   H2O + Phosphatidylethanolamine (dioctadecanoyl, n-C18:0) -> 1-Acyl-sn-glycero-3-phosphoethanolamine (n-C18:0) + H+ + Octadecanoate (n-C18:0)  (periplasm)

111. Lysophospholipase L1 (2-acylglycerophosphoethanolamine, n-C18:0) (periplasm)
   1-Acyl-sn-glycero-3-phosphoethanolamine (n-C18:0) + H2O -> Sn-Glycero-3-phosphoethanolamine + H+ + Octadecanoate (n-C18:0)  (periplasm)

112. Phospholipase A2 (phosphatidylethanolamine, n-C18:1) (periplasm)
   H2O + Phosphatidylethanolamine (dioctadec-11-enoyl, n-C18:1) -> 1-Acyl-sn-glycero-3-phosphoethanolamine (n-C18:1) + H+ + Octadecenoate (n-C18:1)  (periplasm)

113. Lysophospholipase L1 (2-acylglycerophosphoethanolamine, n-C18:1) (periplasm)
   1-Acyl-sn-glycero-3-phosphoethanolamine (n-C18:1) + H2O -> Sn-Glycero-3-phosphoethanolamine + H+ + Octadecenoate (n-C18:1)  (periplasm)

Genes: WP_028786617.1, WP_028786433.1, WP_038007242.1, WP_028786999.1, WP_028786380.1, WP_028786752.1, WP_028788957.1, WP_081658777.1, WP_051268315.1, WP_028788124.1, WP_051268557.1, WP_051268155.1, WP_028788958.1, WP_028787664.1